Lipid metabolism > lipid degradation > phospholipase activities > phospholipase C activities
Beta vulgaris, MapMan bin assignment (PLAZA 5.0)

Identifier: 5.7.2.3
Parent bin: Lipid metabolism > lipid degradation > phospholipase activities
Child terms with annotated genes: Lipid metabolism > lipid degradation > phospholipase activities > phospholipase C activities > phospholipase C (nPLC) (4)

Lipid metabolism > lipid degradation > phospholipase activities > phospholipase C activities > phospholipase C (nPLC) (4):
EL10Ac1g00677, EL10Ac4g10141, EL10Ac5g11399, EL10Ac7g16154
